MapMan bin: Protein biosynthesis > ribosome biogenesis > large ribosomal subunit (LSU) > LSU processome > pre-60S ribosomal subunit nuclear assembly > assembly factor (NOP15)
Species: Spirodela polyrhiza
Database: MapMan bin assignment (PLAZA 5.0)
Identifier: 17.1.2.2.1.7
Parent bin: Protein biosynthesis > ribosome biogenesis > large ribosomal subunit (LSU) > LSU processome > pre-60S ribosomal subunit nuclear assembly

Genes assigned to this bin (1):
- Spipo29G0009300
